Flagellar assembly - Candidatus Methylospira mobilis
KEGG pathway mmob02040
Organism: Candidatus Methylospira mobilis (Prokaryotes > Bacteria > other Gammaproteobacteria > Methylospira)
Genes are placed on KEGG's reference pathway by orthology. The organism may not use every step.
Class: Cellular Processes > Cell motility

## Genes
fliE (F6R98_03845): flagellar hook-basal body complex protein FliE [K02408]
fliF (F6R98_03840): flagellar basal body M-ring protein FliF [K02409]
fliG (F6R98_03835): flagellar motor switch protein FliG [K02410]
F6R98_03830: flagellar assembly protein FliH [K02411]
fliI (F6R98_03825): flagellar protein export ATPase FliI [K02412; EC 7.4.2.8]
fliJ (F6R98_03820): flagellar export protein FliJ [K02413]
F6R98_03815: hypothetical protein [K02414]
fliL (F6R98_03810): flagellar basal body-associated protein FliL [K02415]
fliM (F6R98_03805): flagellar motor switch protein FliM [K02416]
fliN (F6R98_03800): flagellar motor switch protein FliN [K02417]
fliO (F6R98_03795): flagellar biosynthetic protein FliO [K02418]
fliP (F6R98_03790): flagellar type III secretion system pore protein FliP [K02419]
fliQ (F6R98_03785): flagellar biosynthesis protein FliQ [K02420]
fliR (F6R98_03780): flagellar biosynthetic protein FliR [K02421]
flhA (F6R98_07170): flagellar biosynthesis protein FlhA [K02400]
flhB (F6R98_07175): flagellar type III secretion system protein FlhB [K02401]
flgA (F6R98_07130): flagellar basal body P-ring formation protein FlgA [K02386]
flgB (F6R98_07125): flagellar basal body rod protein FlgB [K02387]
flgC (F6R98_07120): flagellar basal body rod protein FlgC [K02388]
F6R98_07180: hypothetical protein [K02389]
F6R98_07185: flagellar hook-basal body complex protein [K02390]
F6R98_07190: flagellar basal body rod protein FlgF [K02391]
flgG (F6R98_07195): flagellar basal-body rod protein FlgG [K02392]
F6R98_07200: flagellar basal body L-ring protein FlgH [K02393]
F6R98_03645: flagellar basal body P-ring protein FlgI [K02394]
F6R98_07205: flagellar basal body P-ring protein FlgI [K02394]
flgJ (F6R98_07210): flagellar assembly peptidoglycan hydrolase FlgJ [K02395]
flgK (F6R98_07215): flagellar hook-associated protein FlgK [K02396]
flgL (F6R98_07220): flagellar hook-associated protein 3 [K02397]
F6R98_03920: flagellin [K02406]
fliD (F6R98_03910): flagellar filament capping protein FliD [K02407]
fliS (F6R98_03905): flagellar export chaperone FliS [K02422]
F6R98_03900: flagellar protein FliT [K02423]
motA (F6R98_07110): flagellar motor stator protein MotA [K02556]
F6R98_07150: flagellar motor protein [K02556]
F6R98_04370: OmpA family protein [K02557]
F6R98_13170: OmpA family protein [K02557]
motB (F6R98_07105): flagellar motor protein MotB [K02557]
F6R98_07145: OmpA family protein [K02557]
flgM (F6R98_07135): flagellar biosynthesis anti-sigma factor FlgM [K02398]
F6R98_07140: flagellar protein FlgN [K02399]
rpoD (F6R98_21015): RNA polymerase sigma factor RpoD [K03086]
F6R98_12400: RNA polymerase factor sigma-54 [K03092]
F6R98_07155: RNA polymerase sigma factor FliA [K02405]
